# Lipid metabolism > phytosterol biosynthesis > phytosterol glycosylation > UDP-glucose:sterol glucosyltransferase

Organism: Citrus clementina
Source: MapMan bin assignment (PLAZA 5.0)

Genes assigned to this bin (3):
- Ciclev10020154m.g
- LOC18040701 (sterol 3-beta-glucosyltransferase UGT80B1)
- LOC18039007 (sterol 3-beta-glucosyltransferase UGT80A2)

Identifier: 5.5.3.1
Parent bin: Lipid metabolism > phytosterol biosynthesis > phytosterol glycosylation
